Lactobacillus namurensis DSM 19117 (Tjmoutinho/Lactobacillus): Glycine, serine and threonine metabolism
Organism: Levilactobacillus namurensis DSM 19117
10 reactions and 15 genes.
The model file names no subsystems; reactions are grouped by the subsystem or pathway that their identifiers have in BiGG, VMH, KEGG or MetaCyc, so a group may be only a fragment of its pathway.

reaction | equation | compartment | EC | gene rule | PMID
ATP:(R)-glycerate 3-phosphotransferase | ATP + Glycerate <=> ADP + H+ + 3-Phosphoglycerate | cytosol | 2.7.1.31 | 1423773_._3_._peg_._655 | -
3-Phospho-D-glycerate:NAD+ 2-oxidoreductase | NAD + 3-Phosphoglycerate <=> NADH + H+ + 3-Phosphonooxypyruvate | cytosol | 1.1.1.95 | 1423773_._3_._peg_._1384 or 1423773_._3_._peg_._1399 | -
D-Glycerate:NADP+ 2-oxidoreductase | NADP + Glycerate <=> NADPH + H+ + Hydroxypyruvate | cytosol | 1.1.1.79, 1.1.1.81 | 1423773_._3_._peg_._143 or 1423773_._3_._peg_._143 | -
D-Glycerate:NAD+ 2-oxidoreductase | NAD + Glycerate <=> NADH + H+ + Hydroxypyruvate | cytosol | 1.1.1.26, 1.1.1.29, 1.1.1.81 | 1423773_._3_._peg_._143 or 1423773_._3_._peg_._143 or 1423773_._3_._peg_._143 | -
ATP:L-homoserine O-phosphotransferase | ATP + L-Homoserine <=> ADP + H+ + O-Phospho-L-homoserine | cytosol | 2.7.1.39 | 1423773_._3_._peg_._1724 | -
rxn12191 | NADP + Choline <=> NADPH + H+ + Betaine aldehyde | cytosol | 1.1.1.-, 1.1.1.1 | 1423773_._3_._peg_._1042 or 1423773_._3_._peg_._1135 or 1423773_._3_._peg_._1586 or 1423773_._3_._peg_._47 or 1423773_._3_._peg_._482 or 1423773_._3_._peg_._595 or 1423773_._3_._peg_._634 or 1423773_._3_._peg_._939 | -
choline dehydrogenase | NAD + Choline <=> NADH + H+ + Betaine aldehyde | cytosol | 1.1.1.1 | 1423773_._3_._peg_._1042 or 1423773_._3_._peg_._1135 or 1423773_._3_._peg_._1586 or 1423773_._3_._peg_._47 or 1423773_._3_._peg_._482 or 1423773_._3_._peg_._595 or 1423773_._3_._peg_._634 or 1423773_._3_._peg_._939 | -
S-Adenosyl-L-methionine:glycine N-methyltransferase | S-Adenosyl-homocysteine + H+ + Sarcosine => S-Adenosyl-L-methionine + Glycine | cytosol | 2.1.1.156, 2.1.1.162, 2.1.1.20 | - | -
5,10-Methylenetetrahydrofolate:glycine hydroxymethyltransferase | H2O + Glycine + 5-10-Methylenetetrahydrofolate <=> L-Serine + Tetrahydrofolate | cytosol | 2.1.2.1 | 1423773_._3_._peg_._1289 | -
L-Arginine:glycine amidinotransferase | Glycine + L-Arginine <=> Ornithine + Glycocyamine | cytosol | 2.1.4.1 | 1423773_._3_._peg_._19 | -

Genes: 1423773_._3_._peg_._655, 1423773_._3_._peg_._1289, 1423773_._3_._peg_._143, 1423773_._3_._peg_._1724, 1423773_._3_._peg_._19, 1423773_._3_._peg_._1042, 1423773_._3_._peg_._1135, 1423773_._3_._peg_._1586, 1423773_._3_._peg_._47, 1423773_._3_._peg_._482, 1423773_._3_._peg_._595, 1423773_._3_._peg_._634, 1423773_._3_._peg_._939, 1423773_._3_._peg_._1384, 1423773_._3_._peg_._1399